Organism: Meiothermus ruber DSM 1279. Proteins placed by automatic annotation (unreviewed entries).

Sub-pathway: UDP-N-acetyl-alpha-D-glucosamine from N-acetyl-alpha-D-glucosamine 1-phosphate
Step 1 of 1: UDP-N-acetylglucosamine diphosphorylase (EC 2.7.7.23); glucosamine-1-phosphate N-acetyltransferase (EC 2.3.1.157). Genes: glmU (Mrub_1764, D3PSU1)
  N-acetyl-alpha-D-glucosamine 1-phosphate + UTP + H(+) = UDP-N-acetyl-alpha-D-glucosamine + diphosphate [RHEA:13509]
  alpha-D-glucosamine 1-phosphate + acetyl-CoA = N-acetyl-alpha-D-glucosamine 1-phosphate + CoA + H(+) [RHEA:13725]

Pathway: UDP-N-acetyl-alpha-D-glucosamine biosynthesis (nucleotide-sugar biosynthesis) in Meiothermus ruber DSM 1279.
